Sulfur metabolism in Debaryomyces hansenii (strain ATCC 36239 / CBS 767 / JCM 1990 / NBRC 0083 / IGC 2968)
Subsystem of Path2Models BMID000000141580, a genome-scale metabolic model of Debaryomyces hansenii (strain ATCC 36239 / CBS 767 / JCM 1990 / NBRC 0083 / IGC 2968). It holds 11 reactions and 9 genes.
The model assigns no subsystems; reactions are grouped by the KEGG pathway of their KEGG reaction, so a group may be only a fragment of its pathway. Arrows are two-way because the pipeline did not curate directions.

reaction | equation | compartment | EC | gene rule | PMID
MNXR30965_i: O3-acetyl-L-serine:hydrogen-sulfide 2-amino-2-carboxyethyltransferase | acetate + L-cysteine zwitterion ⇌ O-acetyl-L-serine zwitterion + hydrogen sulfide | intracellular | 2.5.1.47, 2.5.1.49, 2.5.1.65, 4.2.99.8 | DEHA2B04004g or DEHA2F16236g | -
MNXR32404_i: O4-succinyl-L-homoserine:hydrogen sulfide S-(3-amino-3-carboxypropyl)transferase | O-succinyl-L-homoserinate(1-) + hydrogen sulfide ⇌ homocysteine zwitterion + succinate(2-) | intracellular | 2.5.1.-, 2.5.1.48, 4.2.99.9 | STR2 [DEHA2D09350g] | -
MNXR32737_i: hydrogen-sulfide:NADP+ oxidoreductase | 3 H2O + 3 NADP(+) + hydrogen sulfide ⇌ 3 H(+) + 3 NADPH + HSO(3)(-) | intracellular | 1.8.1.2, 1.8.2.2 | MET10 [DEHA2B15070g] or ECM17 [DEHA2F04972g] | -
MNXR4102_i: adenosine 3',5'-bisphosphate,sulfite:oxidized-thioredoxin oxidoreductase (3'-phosphoadenosine-5'-phosphosulfate -forming) | H(+) + thioredoxin disulfide + adenosine 3',5'-bisphosphate + HSO(3)(-) ⇌ thioredoxin + 3'-phosphoadenosine-5'-phosphosulfate | intracellular | 1.8.4.8 | MET16 [DEHA2B15774g] | -
MNXR513_i: ATP:adenylylsulfate 3'-phosphotransferase | H(+) + 3'-phosphoadenosine-5'-phosphosulfate + ADP ⇌ adenosine 5'-phosphosulfate + ATP | intracellular | 2.7.1.25 | MET14 [DEHA2E12804g] or DEHA2E21274g | -
MNXR4764_i: ATP:sulfate adenylyltransferase | H(+) + ATP + sulfate ⇌ diphosphate(3-) + adenosine 5'-phosphosulfate | intracellular | 2.7.7.4 | MET3 [DEHA2D06138g] | -
MNXR966_i: 3'-Phospho-5'-adenylyl sulfate 3'-phosphohydrolase | H2O + 3'-phosphoadenosine-5'-phosphosulfate ⇌ adenosine 5'-phosphosulfate + phosphate | intracellular | 3.1.3.7 | DEHA2E21274g or MET14 [DEHA2E12804g] | -
MNXR4859_i: ADP:sulfate adenylyltransferase | H(+) + sulfate + ADP ⇌ adenosine 5'-phosphosulfate + phosphate | intracellular | 2.7.7.5 | MET3 [DEHA2D06138g] | -
MNXR5457_i: Adenylylsulfate sulfohydrolase | H2O + adenosine 5'-phosphosulfate ⇌ 2 H(+) + AMP + sulfate | intracellular | 3.6.2.1 | MET3 [DEHA2D06138g] | -
MNXR56739_i: Hydrogen-sulfide:ferredoxin oxidoreductase | 8 H(+) + 3 reduced ferredoxin + HSO(3)(-) ⇌ 3 oxidized ferredoxin + 3 H2O + hydrogen sulfide | intracellular | 1.8.7.1 | MET10 [DEHA2B15070g] or ECM17 [DEHA2F04972g] | -
MNXR56720_i: hydrogen-sulfide:acceptor oxidoreductase | 3 H2O + hydrogen sulfide + an oxidized electron acceptor ⇌ 6 H(+) + AH2 + HSO(3)(-) | intracellular | 1.8.99.1 | MET10 [DEHA2B15070g] or ECM17 [DEHA2F04972g] | -